RNA biosynthesis > DNA-binding transcriptional regulation > helix-turn-helix DNA-binding domain > GARP-G2-like domain > transcription factor *(GLK1/2)
Solanum tuberosum, MapMan bin assignment (Mercator4 v7, UniTato)

Identifier: 14.5.3.3.1
Parent bin: RNA biosynthesis > DNA-binding transcriptional regulation > helix-turn-helix DNA-binding domain > GARP-G2-like domain

Genes assigned to this bin (2):
- Soltu.DM.07G020230
- Soltu.DM.10G003970
